Pathway: Alanine, aspartate and glutamate metabolism - Marilutibacter maris
KEGG pathway lmb00250
Organism: Marilutibacter maris (Prokaryotes > Bacteria > other Gammaproteobacteria > Marilutibacter)
Genes are placed on KEGG's reference pathway by orthology. The organism may not use every step.
Class: Metabolism > Amino acid metabolism

Reactions:
- L-Glutamate <=> Ammonia + 2-Oxoglutarate. L-Glutamate + NAD+ + H2O <=> 2-Oxoglutarate + Ammonia + NADH + H+ (R00243, EC 1.4.1.2). Catalysed by glutamate dehydrogenase: C9I47_1486.
- L-Glutamate <=> Ammonia + 2-Oxoglutarate. L-Glutamate + NADP+ + H2O <=> 2-Oxoglutarate + Ammonia + NADPH + H+ (R00248, EC 1.4.1.13). Catalysed by glutamate synthase (NADPH) large chain: C9I47_3178; glutamate synthase (NADPH) small chain: C9I47_3179.
- L-Glutamine + 2-Oxoglutarate => L-Glutamate. 2 L-Glutamate + NADP+ <=> L-Glutamine + 2-Oxoglutarate + NADPH + H+ (R00114, EC 1.4.1.13). Catalysed by glutamate synthase (NADPH) large chain: C9I47_3178; glutamate synthase (NADPH) small chain: C9I47_3179.
- L-Glutamate => L-Glutamine. ATP + L-Glutamate + Ammonia <=> ADP + Orthophosphate + L-Glutamine (R00253, EC 6.3.1.2). Catalysed by glutamine synthetase: C9I47_0153.
- L-Glutamine => Ammonia + L-Glutamate. L-Glutamine + H2O <=> L-Glutamate + Ammonia (R00256, EC 6.3.5.5). Catalysed by carbamoyl-phosphate synthase large subunit: C9I47_1536; carbamoyl-phosphate synthase small subunit: C9I47_1535.
- L-Glutamine => Carbamoyl phosphate. 2 ATP + L-Glutamine + HCO3- + H2O <=> 2 ADP + Orthophosphate + L-Glutamate + Carbamoyl phosphate (R00575, EC 6.3.5.5). Catalysed by carbamoyl-phosphate synthase large subunit: C9I47_1536; carbamoyl-phosphate synthase small subunit: C9I47_1535.
- 2-Oxoglutaramate => 2-Oxoglutarate. 2-Oxoglutaramate + H2O <=> 2-Oxoglutarate + Ammonia (R00269, EC 3.5.1.3). Catalysed by omega-amidase: C9I47_1420.
- L-Glutamine => D-Glucosamine 6-phosphate. L-Glutamine + D-Fructose 6-phosphate <=> L-Glutamate + D-Glucosamine 6-phosphate (R00768, EC 2.6.1.16). Catalysed by glutamine---fructose-6-phosphate transaminase (isomerizing): C9I47_3152, C9I47_2866.
- L-Glutamine => 5-Phosphoribosylamine. 5-Phosphoribosylamine + Diphosphate + L-Glutamate <=> L-Glutamine + 5-Phospho-alpha-D-ribose 1-diphosphate + H2O (R01072, EC 2.4.2.14). Catalysed by amidophosphoribosyltransferase: C9I47_2267.
- (S)-1-Pyrroline-5-carboxylate <=> L-Glutamate. (S)-1-Pyrroline-5-carboxylate + NAD+ + 2 H2O <=> L-Glutamate + NADH + H+ (R00707, EC 1.2.1.88). Catalysed by RHH-type transcriptional regulator, proline utilization regulon repressor / proline dehydrogenase / delta 1-pyrroline-5-carboxylate dehydrogenase: C9I47_3050.
- (S)-1-Pyrroline-5-carboxylate <=> L-Glutamate. (S)-1-Pyrroline-5-carboxylate + NADP+ + 2 H2O <=> L-Glutamate + NADPH + H+ (R00708, EC 1.2.1.88). Catalysed by RHH-type transcriptional regulator, proline utilization regulon repressor / proline dehydrogenase / delta 1-pyrroline-5-carboxylate dehydrogenase: C9I47_3050.
- L-Alanine <=> Pyruvate. L-Alanine + 2-Oxoglutarate <=> Pyruvate + L-Glutamate (R00258, EC 2.6.1.2). Catalysed by alanine-synthesizing transaminase: C9I47_2975.
- Pyruvate => L-Alanine. L-Alanine + NAD+ + H2O <=> Pyruvate + Ammonia + NADH + H+ (R00396, EC 1.4.1.1). Catalysed by alanine dehydrogenase: C9I47_2942.
- 2-Oxosuccinamate => Oxaloacetate. 2-Oxosuccinamate + H2O <=> Oxaloacetate + Ammonia (R00348, EC 3.5.1.3). Catalysed by omega-amidase: C9I47_1420.
- L-Aspartate <=> Oxaloacetate. L-Aspartate + 2-Oxoglutarate <=> Oxaloacetate + L-Glutamate (R00355, EC 2.6.1.1). Catalysed by aspartate aminotransferase: C9I47_2303.
- L-Asparagine => L-Aspartate. L-Asparagine + H2O <=> L-Aspartate + Ammonia (R00485, EC 3.5.1.1). Catalysed by L-asparaginase: C9I47_2384; L-asparaginase / beta-aspartyl-peptidase: C9I47_2461.
- L-Aspartate <=> L-Asparagine. ATP + L-Aspartate + L-Glutamine + H2O <=> AMP + Diphosphate + L-Asparagine + L-Glutamate (R00578, EC 6.3.5.4). Catalysed by asparagine synthase (glutamine-hydrolysing): C9I47_2033, C9I47_1132.
- L-Aspartate => N6-(1,2-Dicarboxyethyl)-AMP. GTP + IMP + L-Aspartate <=> GDP + Orthophosphate + N6-(1,2-Dicarboxyethyl)-AMP (R01135, EC 6.3.4.4). Catalysed by adenylosuccinate synthase: C9I47_2134.
- N6-(1,2-Dicarboxyethyl)-AMP => Fumarate. N6-(1,2-Dicarboxyethyl)-AMP <=> Fumarate + AMP (R01083, EC 4.3.2.2). Catalysed by adenylosuccinate lyase: C9I47_1468.
- L-Aspartate => N-Carbamoyl-L-aspartate. Carbamoyl phosphate + L-Aspartate <=> Orthophosphate + N-Carbamoyl-L-aspartate (R01397, EC 2.1.3.2). Catalysed by aspartate carbamoyltransferase catalytic subunit: C9I47_0822.
- L-Aspartate => N-(L-Arginino)succinate. ATP + L-Citrulline + L-Aspartate <=> AMP + Diphosphate + N-(L-Arginino)succinate (R01954, EC 6.3.4.5). Catalysed by argininosuccinate synthase: C9I47_1931.
- N-(L-Arginino)succinate => Fumarate. N-(L-Arginino)succinate <=> Fumarate + L-Arginine (R01086, EC 4.3.2.1). Catalysed by argininosuccinate lyase: C9I47_1926.
